# Terpenoid backbone biosynthesis - Limosilactobacillus panis
KEGG pathway lpas00900
Organism: Limosilactobacillus panis (Prokaryotes > Bacteria > Bacilli > Limosilactobacillus)
The steps and any description are KEGG's general ones. This genome's genes are matched to them by orthology.
Class: Metabolism > Metabolism of terpenoids and polyketides

[C10-C20 isoprenoid biosynthesis, bacteria (module M00364, complete in this genome)]
1) Dimethylallyl diphosphate + Isopentenyl diphosphate => Geranyl diphosphate. Dimethylallyl diphosphate + Isopentenyl diphosphate <=> Diphosphate + Geranyl diphosphate (R01658, EC 2.5.1.1). Catalysed by geranylgeranyl diphosphate synthase, type II: KZE55_06450.
2) Geranyl diphosphate + Isopentenyl diphosphate => trans,trans-Farnesyl diphosphate. Geranyl diphosphate + Isopentenyl diphosphate <=> Diphosphate + trans,trans-Farnesyl diphosphate (R02003, EC 2.5.1.10). Catalysed by geranylgeranyl diphosphate synthase, type II: KZE55_06450.
3) trans,trans-Farnesyl diphosphate + Isopentenyl diphosphate => Geranylgeranyl diphosphate. trans,trans-Farnesyl diphosphate + Isopentenyl diphosphate <=> Diphosphate + Geranylgeranyl diphosphate (R02061, EC 2.5.1.29). Catalysed by geranylgeranyl diphosphate synthase, type II: KZE55_06450.

[C5 isoprenoid biosynthesis, mevalonate pathway (module M00095, partly present)]
1) Acetyl-CoA <=> Acetoacetyl-CoA. 2 Acetyl-CoA <=> CoA + Acetoacetyl-CoA (R00238, EC 2.3.1.9). Catalysed by acetyl-CoA C-acetyltransferase: KZE55_00620.
2) Acetoacetyl-CoA + Acetyl-CoA => (S)-3-Hydroxy-3-methylglutaryl-CoA. (S)-3-Hydroxy-3-methylglutaryl-CoA + CoA <=> Acetyl-CoA + H2O + Acetoacetyl-CoA (R01978, EC 2.3.3.10). Catalysed by hydroxymethylglutaryl-CoA synthase: KZE55_04375.
3) (S)-3-Hydroxy-3-methylglutaryl-CoA => (R)-Mevalonate. Reaction R02082. No gene is listed for this step.
4) (R)-Mevalonate => (R)-5-Phosphomevalonate. ATP + (R)-Mevalonate <=> ADP + (R)-5-Phosphomevalonate (R02245, EC 2.7.1.36). Catalysed by mevalonate kinase: mvk (KZE55_06105).
5) (R)-5-Phosphomevalonate => (R)-5-Diphosphomevalonate. ATP + (R)-5-Phosphomevalonate <=> ADP + (R)-5-Diphosphomevalonate (R03245, EC 2.7.4.2). Catalysed by phosphomevalonate kinase: KZE55_06115.
6) (R)-5-Diphosphomevalonate => Isopentenyl diphosphate. ATP + (R)-5-Diphosphomevalonate <=> ADP + Orthophosphate + Isopentenyl diphosphate + CO2 (R01121, EC 4.1.1.33). Catalysed by diphosphomevalonate decarboxylase: mvaD (KZE55_06110).
7) Isopentenyl diphosphate <=> Dimethylallyl diphosphate (R01123, EC 5.3.3.2). Catalysed by isopentenyl-diphosphate Delta-isomerase: fni (KZE55_06120).

[Further reactions]
- (S)-3-Hydroxy-3-methylglutaryl-CoA <=> (R)-Mevalonate. (R)-Mevalonate + CoA + 2 NAD+ <=> (S)-3-Hydroxy-3-methylglutaryl-CoA + 2 NADH + 2 H+ (R02081, EC 1.1.1.88). Catalysed by hydroxymethylglutaryl-CoA reductase: KZE55_01750.
- D-Glyceraldehyde 3-phosphate + Pyruvate <=> 1-Deoxy-D-xylulose 5-phosphate. Pyruvate + D-Glyceraldehyde 3-phosphate <=> 1-Deoxy-D-xylulose 5-phosphate + CO2 (R05636, EC 2.2.1.7). Catalysed by 1-deoxy-D-xylulose-5-phosphate synthase: KZE55_05530.
- 4-(Cytidine 5'-diphospho)-2-C-methyl-D-erythritol => 2-Phospho-4-(cytidine 5'-diphospho)-2-C-methyl-D-erythritol. 4-(Cytidine 5'-diphospho)-2-C-methyl-D-erythritol + ATP <=> 2-Phospho-4-(cytidine 5'-diphospho)-2-C-methyl-D-erythritol + ADP (R05634, EC 2.7.1.148). Catalysed by 4-diphosphocytidyl-2-C-methyl-D-erythritol kinase: ispE (KZE55_01855).
- trans,trans-Farnesyl diphosphate => di-trans,poly-cis-Undecaprenyl diphosphate. trans,trans-Farnesyl diphosphate + 8 Isopentenyl diphosphate <=> di-trans,poly-cis-Undecaprenyl diphosphate + 8 Diphosphate (R06447, EC 2.5.1.31). Catalysed by undecaprenyl diphosphate synthase: KZE55_04430.

[Modules complete in this genome]
- C10-C20 isoprenoid biosynthesis, bacteria (M00364)
